CTP biosynthesis via de novo pathway in Thalassotalea piscium

Class: Pyrimidine metabolism. Proteins placed by automatic annotation (unreviewed entries).

Sub-pathway: UDP from UMP (UMPK route)
Step 1 of 1: UMP kinase (EC 2.7.4.22). Genes: pyrH (HNQ55_002430, A0A7X0NIH6)
  UMP + ATP = UDP + ADP [RHEA:24400]

Sub-pathway: CTP from UDP
Step 2 of 2: CTP synthase (glutamine hydrolyzing) (EC 6.3.4.2). Genes: pyrG (HNQ55_001435, A0A7X0NGL4)
  UTP + L-glutamine + ATP + H2O = CTP + L-glutamate + ADP + phosphate + 2 H(+) [RHEA:26426]
  UTP + NH4(+) + ATP = CTP + ADP + phosphate + 2 H(+) [RHEA:16597]
  L-glutamine + H2O = L-glutamate + NH4(+) [RHEA:15889]
